UDP-alpha-D-xylose biosynthesis in Tursiops truncatus

Class: Nucleotide-sugar biosynthesis. Proteins placed by automatic annotation (unreviewed entries).

Sub-pathway: UDP-alpha-D-xylose from UDP-alpha-D-glucuronate
Step 1 of 1: UDP-glucuronate decarboxylase (EC 4.1.1.35). Genes: UXS1 (A0A6J3PXG7)
  UDP-alpha-D-glucuronate + H(+) = UDP-alpha-D-xylose + CO2 [RHEA:23916]
